Organism: Digitaria exilis
Source: MapMan bin assignment (PLAZA 5.0)

Genes assigned to this bin (4):
Dexi2B01G0033550, Dexi2B01G0011900, Dexi2A01G0034850, Dexi2A01G0012710

MapMan bin: Vesicle trafficking > ER export trafficking > vesicle tethering > TRAPP-I tethering complex > component TRAPPC3/BET3
Identifier: 22.1.3.1.3
Parent bin: Vesicle trafficking > ER export trafficking > vesicle tethering > TRAPP-I tethering complex
